# RNA biosynthesis > transcriptional regulation > transcriptional repression > LEUNIG-SEUSS repressor complex > adapter component SEU/SLK

Organism: Populus trichocarpa
Source: MapMan bin assignment (PLAZA 5.0)

Genes assigned to this bin (8):
- LOC18099016 (transcriptional corepressor SEUSS)
- LOC18099613 (transcriptional corepressor SEUSS)
- LOC18100908 (transcriptional corepressor SEUSS)
- LOC18103960 (probable transcriptional regulator SLK2)
- LOC7454480 (probable transcriptional regulator SLK2)
- LOC7466423 (transcriptional corepressor SEUSS)
- Potri.003G121800
- Potri.013G089900

Identifier: 15.5.51.6.2
Parent bin: RNA biosynthesis > transcriptional regulation > transcriptional repression > LEUNIG-SEUSS repressor complex
